Ubiquinone biosynthesis in Ascaris lumbricoides

Class: Cofactor biosynthesis. Proteins placed by automatic annotation (unreviewed entries).

Member: 2-methoxy-6-polyprenyl-1,4-benzoquinol methylase (EC 2.1.1.201). Genes: A0A0M3IBJ9
  a 2-methoxy-6-(all-trans-polyprenyl)benzene-1,4-diol + S-adenosyl-L-methionine = a 5-methoxy-2-methyl-3-(all-trans-polyprenyl)benzene-1,4-diol + S-adenosyl-L-homocysteine + H(+) [RHEA:28286]
Member: 3-demethylubiquinol 3-O-methyltransferase (EC 2.1.1.64); polyprenyldihydroxybenzoate methyltransferase (EC 2.1.1.114). Genes: A0A0M3HQ25
  a 3-demethylubiquinol + S-adenosyl-L-methionine = a ubiquinol + S-adenosyl-L-homocysteine + H(+) [RHEA:44380]
  a 3-demethylubiquinone + S-adenosyl-L-methionine = a ubiquinone + S-adenosyl-L-homocysteine [RHEA:81215]
  a 3,4-dihydroxy-5-(all-trans-polyprenyl)benzoate + S-adenosyl-L-methionine = a 4-hydroxy-3-methoxy-5-(all-trans-polyprenyl)benzoate + S-adenosyl-L-homocysteine + H(+) [RHEA:44452]
Member: 3-demethoxyubiquinol 3-hydroxylase (EC 1.14.99.60). Genes: A0A0M3HUE8
  a 5-methoxy-2-methyl-3-(all-trans-polyprenyl)benzene-1,4-diol + AH2 + O2 = a 3-demethylubiquinol + A + H2O [RHEA:50908]
Member: 4-hydroxy-3-methoxy-5-polyprenylbenzoate decarboxylase (EC 4.1.1.130). Genes: A0A0M3IKB2
  a 4-hydroxy-3-methoxy-5-(all-trans-polyprenyl)benzoate + H(+) = a 2-methoxy-6-(all-trans-polyprenyl)phenol + CO2 [RHEA:81179]
